Organism: Elsinoe ampelina. Proteins placed by automatic annotation (unreviewed entries).

Sub-pathway: (S)-allantoin from urate
Step 1 of 3: factor independent urate hydroxylase (EC 1.7.3.3). Genes: BDZ85DRAFT_68733 (A0A6A6GIR6)
  urate + O2 + H2O = 5-hydroxyisourate + H2O2 [RHEA:21368]

Pathway: urate degradation (purine metabolism) in Elsinoe ampelina.
